Organism: Utricularia gibba
Source: MapMan bin assignment (PLAZA 5.0)

Genes assigned to this bin (2):
- unitig_26.g10265
- unitig_749.g13182

MapMan bin: Cell cycle organisation > cytokinesis > preprophase microtubule organization > TON1-TRM-PP2A (TTP) preprophase band formation complex > scaffolding component PP2A-phosphatase
Identifier: 13.4.1.2.4
Parent bin: Cell cycle organisation > cytokinesis > preprophase microtubule organization > TON1-TRM-PP2A (TTP) preprophase band formation complex
